Pathway: ABC transporters - Aliarcobacter cryaerophilus
KEGG pathway acre02010
Organism: Aliarcobacter cryaerophilus (Prokaryotes > Bacteria > Campylobacterota > Aliarcobacter)
Projected from a reference pathway through KEGG orthologs, so not all of it need apply to this organism.
Class: Environmental Information Processing > Membrane transport

[Interactions and regulation (reference wiring, genes placed by orthology)]
- Sulfate/Thiosulfate is linked to the complex of cysA + cysW + cysT (relation type not given).
- Orthophosphate is linked to the complex of pstB + pstA + pstC + pstS (relation type not given).
- Tungstate is linked to the complex of tupC + tupB + tupA (relation type not given).
- Fe3+ is linked to the complex of ACRYA_0085 [afuC] + ACRYA_0086 [afuB] + ACRYA_0087 [afuA] (relation type not given).
- Molybdate is linked to the complex of modC + modB + modA (relation type not given).
- Lipoprotein is linked to ACRYA_0568 [lolD] (relation type not given).
- Lipopolysaccharide is linked to the complex of lptB + lptG + lptF (relation type not given).
- Phospholipid is linked to the complex of mlaF + mlaE + mlaC + mlaD (relation type not given).
- Zinc cation is linked to the complex of ACRYA_0576 [znuC] + ACRYA_0577 [znuB] + ACRYA_1546 [znuA] (relation type not given).
- Cobalt ion is linked to the complex of cbiQ + cbiM + cbiO (relation type not given).
- Nickel is linked to the complex of cbiQ + cbiM + cbiO + ACRYA_0500 [cbiK] (relation type not given).

[Genes]
- sbp (ACRYA_2021): sulfate ABC transporter, sulfate binding protein [K23163]
- cysT (ACRYA_2016): sulfate ABC transporter CysATW, permease protein CysT [K02046]
- cysW (ACRYA_2015): sulfate ABC transporter CysATW, permease protein CysW [K02047]
- cysA (ACRYA_2014): sulfate ABC transporter CysATW, ATP-binding protein CysA [K02045; EC 7.3.2.3]
- tupA (ACRYA_1190): tungsten ABC transporter TupABC, periplasmic tungstate-binding protein [K05772]
- tupB (ACRYA_1189): tungsten ABC transporter TupABC, permease protein [K05773]
- tupC (ACRYA_1188): tungsten ABC transporter TupABC, ATP-binding protein [K06857; EC 7.3.2.6]
- modA (ACRYA_0013): molybdenum ABC transporter ModABC, periplasmic molybdate-binding protein [K02020]
- modB (ACRYA_0011): molybdenum ABC transporter ModABC, permease protein [K02018]
- modC (ACRYA_0010): molybdenum ABC transporter ModABC, ATP-binding protein [K02017; EC 7.3.2.5]
- ACRYA_0087: iron(III)/spermidine/putrescine ABC transporter, periplasmic substrate-binding protein [K02012]
- ACRYA_0086: iron(III)/spermidine/putrescine ABC transporter, permease protein [K02011]
- ACRYA_0085: iron(III)/spermidine/putrescine ABC transporter, ATP-binding protein [K02010; EC 7.2.2.7]
- mlaC (ACRYA_0856): lipid asymmetry ABC transporter MlaABCDEF, periplasmic component MlaC [K07323]
- mlaD (ACRYA_1876): lipid asymmetry ABC transporter MlaABCDEF, periplasmic component MlaD [K02067]
- mlaE (ACRYA_1878): lipid asymmetry ABC transporter MlaABCDEF, permease component MlaE [K02066]
- mlaF (ACRYA_1877): lipid asymmetry ABC transporter MlaABCDEF, ATPase component MlaF [K02065]
- pstS (ACRYA_1859): phosphate ABC transporter, periplasmic phosphate-binding protein [K02040]
- pstC (ACRYA_1861): phosphate ABC transporter, permease protein [K02037]
- pstA (ACRYA_1862): phosphate ABC transporter, permease protein (DUF3333 domain) [K02038]
- pstB (ACRYA_1863): phosphate ABC transporter, ATP-binding protein [K02036; EC 7.3.2.1]
- ACRYA_1546: metal ion ABC transporter, periplasmic metal-binding protein [K09815]
- ACRYA_0577: metal ion ABC transporter, membrane protein [K09816]
- ACRYA_0576: metal ion ABC transporter, ATP-binding protein [K09817; EC 7.2.2.20]
- cbiM (ACRYA_0501): cobalt/nickel ECF transporter CbiMNQO, S component CbiM [K02007]
- cbiQ (ACRYA_0503): cobalt/nickel ECF transporter CbiMNQO, T component CbiQ [K02008]
- cbiO (ACRYA_0504): cobalt/nickel ECF transporter CbiMNQO, A component, ATP-binding protein CbiO [K02006]
- ACRYA_0500: DUF4198 domain-containing protein [K10094]
- cbiN (ACRYA_0502): cobalt/nickel ECF transporter CbiMNQO, S component CbiN [K16915]
- ACRYA_0568: ABC transporter, ATP-binding protein, FtsE/LolD family [K09810; EC 7.6.2.-]
- lptF (ACRYA_0167): lipooligosaccharide transport system, ABC transporter permease component LptF [K07091]
- lptG (ACRYA_1563): lipooligosaccharide transport system, ABC transporter permease component LptG [K11720]
- lptB (ACRYA_1129): lipooligosaccharide transport system, ABC transporter ATP-binding component LptB [K06861; EC 7.5.2.5]
- ftsX (ACRYA_1235): cell division protein FtsX [K09811]
- ftsE (ACRYA_1234): cell division ATP-binding protein FtsE [K09812]
- msbA (ACRYA_0873): lipid A export ATP-binding/permease protein [K11085; EC 7.5.2.6]
- ACRYA_0821: type I secretion system ATPase/permease, LssB family [K12541]
- ACRYA_1398: type I secretion system ATPase/permease, LssB family [K12541]
